# Glutathione metabolism - Enterococcus faecalis D32
KEGG pathway efd00480
Organism: Enterococcus faecalis D32 (Prokaryotes > Bacteria > Bacilli > Enterococcus)
Derived from the reference map by orthology, which does not show that the pathway is active here.
Class: Metabolism > Metabolism of other amino acids

Glutathione biosynthesis, glutamate => glutathione (module M00118, partly present)
Step 1: L-Glutamate => gamma-L-Glutamyl-L-cysteine. ATP + L-Glutamate + L-Cysteine <=> ADP + Orthophosphate + gamma-L-Glutamyl-L-cysteine (R00894, EC 6.3.2.2). Catalysed by glutamate---cysteine ligase: gshAB (EFD32_2668).
Step 2: gamma-L-Glutamyl-L-cysteine => Glutathione. ATP + gamma-L-Glutamyl-L-cysteine + Glycine <=> ADP + Orthophosphate + Glutathione (R00497, EC 6.3.2.3). Catalysed by glutamate---cysteine ligase / glutathione synthase: gshAB.

Further reactions
  NADPH + Glutathione disulfide => NADP+ + Glutathione. 2 Glutathione + NADP+ <=> Glutathione disulfide + NADPH + H+ (R00115, EC 1.8.1.7). Catalysed by glutathione reductase (NADPH): EFD32_2827.
  NADP+ => NADPH. 6-Phospho-D-gluconate + NADP+ <=> D-Ribulose 5-phosphate + CO2 + NADPH + H+ (R01528, EC 1.1.1.44). Catalysed by 6-phosphogluconate dehydrogenase: EFD32_0862, EFD32_2717.
  NADP+ => NADPH. beta-D-Glucose 6-phosphate + NADP+ <=> D-Glucono-1,5-lactone 6-phosphate + NADPH + H+ (R02736, EC 1.1.1.363, 1.1.1.49). Catalysed by glucose-6-phosphate 1-dehydrogenase: EFD32_0818.
